TRANSCRIPTION_REGULATOR_FHA
Gossypium arboreum, PlantGSEA

FHA Transcription Regulator

Genes (17):
- Cotton_A_01861
- Cotton_A_03628
- Cotton_A_04905
- Cotton_A_05098
- Cotton_A_07745
- Cotton_A_08314
- Cotton_A_11056
- Cotton_A_15183
- Cotton_A_15570
- Cotton_A_19926
- Cotton_A_21334
- Cotton_A_24363
- Cotton_A_25823
- Cotton_A_25947
- Cotton_A_31383
- Cotton_A_36381
- Cotton_A_39166
